Protein homeostasis > ubiquitin-proteasome system > ubiquitin-fold protein conjugation > UFM conjugation > ubiquitin-fold protein (UFM)
Anthoceros agrestis, MapMan bin assignment (PLAZA 5.0)

Identifier: 19.2.2.6.1
Parent bin: Protein homeostasis > ubiquitin-proteasome system > ubiquitin-fold protein conjugation > UFM conjugation

Genes assigned to this bin (2):
- AagrBONN_evm.TU.Sc2ySwM_362.1619
- AagrBONN_evm.TU.Sc2ySwM_344.240
